Glycosylphosphatidylinositol-anchor biosynthesis in Nicotiana sylvestris

Class: Glycolipid biosynthesis. Proteins placed by automatic annotation (unreviewed entries).

Other members. Genes: LOC104214412 (A0A1U7VJ47), LOC104220579 (A0A1U7VTU8), LOC104226862 (A0A1U7WB79), LOC104224094 (A0A1U7WIA4), LOC104227835 (A0A1U7WIL8), LOC104225366 (A0A1U7WLA2), LOC104229982 (A0A1U7WR13), LOC104228528 (A0A1U7WYJ3), LOC104232366 (A0A1U7WZ21), LOC104231333 (A0A1U7WZ50), LOC104235656 (A0A1U7XA82), LOC104240688 (A0A1U7XSF2), LOC104243937 (A0A1U7XZY1), LOC104246808 (A0A1U7YCY7)
